Gluconeogenesis in [Eubacterium] siraeum DSM 15702

Class: Carbohydrate biosynthesis. Proteins placed by automatic annotation (unreviewed entries).

Member: phosphoenolpyruvate carboxykinase (GTP) (EC 4.1.1.32). Genes: pckG (EUBSIR_02371, B0MR99)
  oxaloacetate + GTP = phosphoenolpyruvate + GDP + CO2 [RHEA:10388]
Member: glucose-6-phosphate isomerase (EC 5.3.1.9). Genes: pgi (EUBSIR_00124, B0MK03)
  alpha-D-glucose 6-phosphate = beta-D-fructose 6-phosphate [RHEA:11816]
Member: triose-phosphate isomerase (EC 5.3.1.1). Genes: tpiA (EUBSIR_02293, B0MR26)
  D-glyceraldehyde 3-phosphate = dihydroxyacetone phosphate [RHEA:18585]
